XMP biosynthesis via de novo pathway in Sphingobacterium paramultivorum

Class: Purine metabolism. Proteins placed by automatic annotation (unreviewed entries).

Sub-pathway: XMP from IMP
Step 1 of 1: IMP dehydrogenase (EC 1.1.1.205). Genes: guaB (HS960_25575, A0A7G5E9Y2)
  IMP + NAD(+) + H2O = XMP + NADH + H(+) [RHEA:11708]
